Urate degradation in Mola mola

Class: Purine metabolism. Proteins placed by automatic annotation (unreviewed entries).

Sub-pathway: (S)-allantoin from urate
Step 1 of 3: factor independent urate hydroxylase (EC 1.7.3.3). Genes: ENSMMOG00000008824.1 (A0A3Q3W546)
  urate + O2 + H2O = 5-hydroxyisourate + H2O2 [RHEA:21368]
Step 3 of 3: 2-oxo-4-hydroxy-4-carboxy-5-ureidoimidazoline decarboxylase (EC 4.1.1.97). Genes: ENSMMOG00000002996.1 (A0A3Q3VP45)
  5-hydroxy-2-oxo-4-ureido-2,5-dihydro-1H-imidazole-5-carboxylate + H(+) = (S)-allantoin + CO2 [RHEA:26301]
